Benzoate degradation - Ruminiclostridium papyrosolvens
KEGG pathway rpay00362
Organism: Ruminiclostridium papyrosolvens (Prokaryotes > Bacteria > Clostridia > Ruminiclostridium)
Derived from the reference map by orthology, which does not show that the pathway is active here.
Class: Metabolism > Xenobiotics biodegradation and metabolism

## Reactions
- 4-Hydroxy-2-oxopentanoate => Acetaldehyde + Pyruvate. Acetaldehyde + Pyruvate <=> 4-Hydroxy-2-oxopentanoate (R00750, EC 4.1.3.39). Catalysed by 4-hydroxy 2-oxovalerate aldolase: P0092_15850.
- (S)-3-Hydroxybutanoyl-CoA => Acetoacetyl-CoA. (S)-3-Hydroxybutanoyl-CoA + NADP+ <=> Acetoacetyl-CoA + NADPH + H+ (R01976, EC 1.1.1.157). Catalysed by 3-hydroxybutyryl-CoA dehydrogenase: P0092_10885.
- Glutaconyl-1-CoA => Crotonoyl-CoA. Glutaconyl-1-CoA <=> Crotonoyl-CoA + CO2 (R03028, EC 1.3.8.6, 7.2.4.5). Catalysed by glutaconyl-CoA/methylmalonyl-CoA decarboxylase subunit gamma: P0092_12090.
